L-leucine biosynthesis in Rathayibacter tanaceti

Class: Amino-acid biosynthesis. Proteins placed by automatic annotation (unreviewed entries).

Sub-pathway: L-leucine from 3-methyl-2-oxobutanoate
Step 1 of 4: 2-isopropylmalate synthase (EC 2.3.3.13). Genes: leuA (ACH61_01266, A0A162GI92)
  3-methyl-2-oxobutanoate + acetyl-CoA + H2O = (2S)-2-isopropylmalate + CoA + H(+) [RHEA:21524]
Step 2 of 4: 3-isopropylmalate dehydratase (EC 4.2.1.33). Genes: leuD (ACH61_01395, A0A162J337)
  (2R,3S)-3-isopropylmalate = (2S)-2-isopropylmalate [RHEA:32287]
Step 3 of 4: 3-isopropylmalate dehydrogenase (EC 1.1.1.85). Genes: leuB (ACH61_02418, A0A162J0L8)
  (2R,3S)-3-isopropylmalate + NAD(+) = 4-methyl-2-oxopentanoate + CO2 + NADH [RHEA:32271]
